Pyrimidine catabolism in Clostridium aerotolerans DSM 5434
Subsystem of AGORA2 Clostridium aerotolerans DSM 5434, a genome-scale metabolic model of Clostridium aerotolerans DSM 5434, version 2.01. It holds 18 reactions and 12 genes.

reaction | equation | compartment | EC | gene rule | PMID
DCMP Deaminase | dCMP + Water + proton <=> dUMP + Ammonium | cytosol | 3.5.4.12 | T546_RS0120300 | -
5-Nucleotidase (dUMP) | dUMP + Water => Deoxyuridine + hydrogenphosphate | cytosol | 3.1.3.5, 3.1.3.89 | T546_RS0118125 | -
Dihydropyrimidinase (5, 6-Dihydrouracil) | 5,6-dihydrouracil + Water => N-carbamoyl-beta-alaninate + proton | cytosol | 3.5.2.2 | T546_RS0105155 | -
B-Ureidopropionase | N-carbamoyl-beta-alaninate + Water + 2 proton => beta-alanine + Carbon dioxide + Ammonium | cytosol | 3.5.1.6 | T546_RS0105145 | -
Dihydropyrimidinase (Dihydrothymine) | 5,6-dihydrothymine + Water => 3-Ureidoisobutyrate + proton | cytosol | 3.5.2.2 | T546_RS0105155 | -
Beta-Ureidopropionase (D-3-Amino-Isobutanoate Forming) | 3-Ureidoisobutyrate + Water + 2 proton => D-3-Amino-isobutanoate + Carbon dioxide + Ammonium | cytosol | - | T546_RS0105145 | -
Dihydrothymin Dehydrogenase (NADP) | 5,6-dihydrothymine + Nicotinamide adenine dinucleotide phosphate <=> proton + Nicotinamide adenine dinucleotide phosphate - reduced + Thymine | cytosol | 1.3.1.2 | T546_RS0105150 | -
dihydrouracil dehydrogenase (NADP) irreversible | 5,6-dihydrouracil + Nicotinamide adenine dinucleotide phosphate => proton + Nicotinamide adenine dinucleotide phosphate - reduced + uracil | cytosol | - | T546_RS0105150 | -
Pyrimidine-Nucleoside Phosphorylase (Uracil) | hydrogenphosphate + Uridine <=> alpha-D-Ribose 1-phosphate + uracil | cytosol | 2.4.2.2, 2.4.2.3 | T546_RS0111845 or T546_RS0115300 | -
pyrimidine-nucleoside phosphorylase (cytosine) | cytosine + alpha-D-Ribose 1-phosphate => Cytidine + hydrogenphosphate | cytosol | 2.4.2.2 | T546_RS0111845 | -
Cytidine Deaminase | Cytidine + Water + proton => Ammonium + Uridine | cytosol | 3.5.4.5 | T546_RS0111850 | -
DUTP Diphosphatase | dUTP + Water => dUMP + proton + Diphosphate | cytosol | 3.6.1.-, 3.6.1.23, 3.6.1.9 | T546_RS0106490 | -
5-Nucleotidase (dCMP) | dCMP + Water => Deoxycytidine + hydrogenphosphate | cytosol | 3.1.3.5, 3.1.3.89 | T546_RS0118125 | -
Deoxycytidine Deaminase | Deoxycytidine + Water + proton => Deoxyuridine + Ammonium | cytosol | 3.5.4.5 | T546_RS0111850 | -
5-Nucleotidase (CMP) | CMP + Water => Cytidine + hydrogenphosphate | cytosol | 3.1.3.5, 3.1.3.91 | T546_RS0118125 | -
5-Nucleotidase (dTMP) | dTMP + Water => hydrogenphosphate + Thymidine | cytosol | 3.1.3.35, 3.1.3.5, 3.1.3.89 | T546_RS0118125 | -
P1,P4-Bis(5-nucleosyl)-tetraphosphate nucleotidohydrolase | Water + P1,P4-Bis(5-uridyl) tetraphosphate; UppppU <=> 2 proton + UMP + UTP | cytosol | 3.6.1.17 | T546_RS0121665 or T546_RS0116980 or T546_RS0116895 | -
5-Nucleotidase (UMP) | Water + UMP => hydrogenphosphate + Uridine | cytosol | 3.1.3.5 | T546_RS0118125 | -

Genes: T546_RS0105145, T546_RS0111850, T546_RS0120300, T546_RS0105155, T546_RS0105150, T546_RS0106490, T546_RS0118125, T546_RS0111845, T546_RS0115300, T546_RS0121665, T546_RS0116980, T546_RS0116895